EMBL GEMs Cellulomonas cellasea DSM 20118: Threonine and Lysine Metabolism
Organism: Cellulomonas cellasea DSM 20118
13 reactions and 16 genes.
The model file names no subsystems; reactions are grouped by the subsystem or pathway that their identifiers have in BiGG, VMH, KEGG or MetaCyc, so a group may be only a fragment of its pathway.

reaction | equation | compartment | EC | gene rule | PMID
Aspartate kinase | L-Aspartate + ATP ⇌ 4-Phospho-L-aspartate + ADP | cytosol | 2.7.2.4 | WP_034634706.1 | -
Aspartate-semialdehyde dehydrogenase | L-Aspartate 4-semialdehyde + NADP+ + Phosphate ⇌ 4-Phospho-L-aspartate + H+ + NADPH | cytosol | 1.2.1.11 | WP_034634705.1 | -
L-allo-threonine dehydrogenase | L-Allo-threonine + NADP+ ⇌ L-2-Amino-3-oxobutanoate + H+ + NADPH | cytosol | 1.1.1.381 | WP_034630454.1 or WP_034631716.1 | -
Homoserine dehydrogenase (NADPH) | L-Homoserine + NADP+ ⇌ L-Aspartate 4-semialdehyde + H+ + NADPH | cytosol | 1.1.1.3 | WP_034635052.1 | -
Dihydrodipicolinate synthase | L-Aspartate 4-semialdehyde + Pyruvate → 2,3-Dihydrodipicolinate + H+ + 2 H2O | cytosol | - | WP_034628153.1 | -
Dihydrodipicolinate reductase (NADPH) | 2,3-Dihydrodipicolinate + H+ + NADPH → NADP+ + 2,3,4,5-Tetrahydrodipicolinate | cytosol | 1.3.1.26 | WP_034628132.1 | -
Tetrahydrodipicolinate succinylase | H2O + Succinyl-CoA + 2,3,4,5-Tetrahydrodipicolinate → CoA + N-Succinyl-2-L-amino-6-oxoheptanedioate | cytosol | 2.3.1.117 | WP_034633100.1 | -
Succinyldiaminopimelate transaminase | 2-Oxoglutarate + N-Succinyl-LL-2,6-diaminoheptanedioate ⇌ L-Glutamate + N-Succinyl-2-L-amino-6-oxoheptanedioate | cytosol | 2.6.1.17 | WP_034633118.1 or WP_034634594.1 | -
Homoserine kinase | ATP + L-Homoserine → ADP + H+ + O-Phospho-L-homoserine | cytosol | 2.7.1.39 | WP_034635042.1 | -
Threonine synthase | H2O + O-Phospho-L-homoserine → Phosphate + L-Threonine | cytosol | 4.2.3.1 | WP_034635043.1 | -
Succinyl-diaminopimelate desuccinylase | H2O + N-Succinyl-LL-2,6-diaminoheptanedioate → LL-2,6-Diaminoheptanedioate + Succinate | cytosol | 3.5.1.18 | WP_052104333.1 or WP_084142715.1 | -
Diaminopimelate epimerase | LL-2,6-Diaminoheptanedioate ⇌ Meso-2,6-Diaminoheptanedioate | cytosol | 5.1.1.7 | WP_034635014.1 | -
Diaminopimelate decarboxylase | Meso-2,6-Diaminoheptanedioate + H+ → CO2 + L-Lysine | cytosol | 4.1.1.20 | WP_084142985.1 | -

Genes: WP_034634705.1, WP_034634706.1, WP_034630454.1, WP_034631716.1, WP_084142985.1, WP_034635014.1, WP_034628132.1, WP_034628153.1, WP_034635052.1, WP_034635042.1, WP_052104333.1, WP_084142715.1, WP_034633118.1, WP_034634594.1, WP_034633100.1, WP_034635043.1